# Protein homeostasis > proteolysis > cysteine-type peptidase activities > C13-class asparaginyl endopeptidase (Legumain)

Organism: Arabidopsis thaliana
Source: MapMan bin assignment (PLAZA 5.0)

Genes assigned to this bin (4):
- ALPHA-VPE (alpha-vacuolar processing enzyme)
- BETA-VPE (beta vacuolar processing enzyme)
- DELTA-VPE (delta vacuolar processing enzyme)
- GAMMA-VPE (gamma vacuolar processing enzyme)

Identifier: 19.4.1.3
Parent bin: Protein homeostasis > proteolysis > cysteine-type peptidase activities
